Heme synthesis in Staphylococcus cohnii subsp cohnii 532
Subsystem of AGORA2 Staphylococcus cohnii subsp cohnii 532, a genome-scale metabolic model of Staphylococcus cohnii subsp cohnii 532, version 2.01. It holds 10 reactions and 10 genes.

1. glutamate-1-semialdehyde aminotransferase, EC 5.4.3.8
   L-Glutamate 1-semialdehyde <=> 5-Amino-4-oxopentanoate  (cytosol)
   Genes: Staphylococcus_cohnii_subsp_cohnii_532__.RAST.CDS.2286 or Staphylococcus_cohnii_subsp_cohnii_532__.RAST.CDS.2657

2. Porphobilinogen Synthase, EC 4.2.1.24
   2 5-Amino-4-oxopentanoate => 2 H2O + H+ + Porphobilinogen  (cytosol)
   Genes: Staphylococcus_cohnii_subsp_cohnii_532__.RAST.CDS.2285

3. Hydroxymethylbilane Synthase, EC 2.5.1.61, 4.3.1.8
   H2O + 4 Porphobilinogen => Hydroxymethylbilane + 4 Ammonium  (cytosol)
   Genes: Staphylococcus_cohnii_subsp_cohnii_532__.RAST.CDS.2283

4. Uroporphyrinogen-Iii Synthase, EC 4.2.1.75
   Hydroxymethylbilane => H2O + Uroporphyrinogen III  (cytosol)
   Genes: Staphylococcus_cohnii_subsp_cohnii_532__.RAST.CDS.2284

5. Uroporphyrinogen Decarboxylase (Uroporphyrinogen Iii), EC 4.1.1.37
   4 H+ + Uroporphyrinogen III => 4 CO2 + Coproporphyrinogen III  (cytosol)
   Genes: Staphylococcus_cohnii_subsp_cohnii_532__.RAST.CDS.2445

6. Coproporphyrinogen Oxidase (O2 Required), EC 1.3.3.3
   Coproporphyrinogen III + 2 H+ + O2 => 2 CO2 + 2 H2O + Protoporphyrinogen IX  (cytosol)
   Genes: Staphylococcus_cohnii_subsp_cohnii_532__.RAST.CDS.1759

7. protoporphyrin hydrolase, EC 1.3.3.4
   3 O2 + 2 Protoporphyrinogen IX => 6 H2O + 2 Protoporphyrin  (cytosol)
   Genes: Staphylococcus_cohnii_subsp_cohnii_532__.RAST.CDS.2443

8. Ferrochelatase, Cytosol
   Fe2+ + Protoporphyrin => 2 H+ + Protoheme  (cytosol)
   Genes: Staphylococcus_cohnii_subsp_cohnii_532__.RAST.CDS.2444

9. Heme O synthase, EC 2.5.1.-
   Farnesyl diphosphate + H2O + Protoheme => Heme O + Diphosphate  (cytosol)
   Genes: Staphylococcus_cohnii_subsp_cohnii_532__.RAST.CDS.2350

10. uroporphyrinogen decarboxylase (uroporphyrinogen I), EC 4.1.1.37
   UroporphyrinogenI + 4 H+ => 4 CO2 + Coproporphyrinogen I  (cytosol)
   Genes: Staphylococcus_cohnii_subsp_cohnii_532__.RAST.CDS.2445

Genes: Staphylococcus_cohnii_subsp_cohnii_532__.RAST.CDS.1759, Staphylococcus_cohnii_subsp_cohnii_532__.RAST.CDS.2444, Staphylococcus_cohnii_subsp_cohnii_532__.RAST.CDS.2286, Staphylococcus_cohnii_subsp_cohnii_532__.RAST.CDS.2657, Staphylococcus_cohnii_subsp_cohnii_532__.RAST.CDS.2350, Staphylococcus_cohnii_subsp_cohnii_532__.RAST.CDS.2283, Staphylococcus_cohnii_subsp_cohnii_532__.RAST.CDS.2285, Staphylococcus_cohnii_subsp_cohnii_532__.RAST.CDS.2443, Staphylococcus_cohnii_subsp_cohnii_532__.RAST.CDS.2284, Staphylococcus_cohnii_subsp_cohnii_532__.RAST.CDS.2445